Organism: Mus musculus (translated from human by orthology)
Evidence: text mining, prediction, high-throughput screens or automatic expansion of pathway diagrams; not curated as such by hand

Text-mined or predicted regulation:
1. Transcription factors without a cited paper, each regulates transcription of [this gene product]: Ctcf, Egr1, Esr1, Fos, Hnf4a, Tfap2c [PAZAR, DoRothEA confidence D]; E2f4 [ARACNe-GTEx, PAZAR, DoRothEA confidence D]; Gabpa [ENCODE-proximal]

Target: Ndor1
Identifier: A0A2I3BQN1